Ligand: SERPINE2
Organism: Callithrix jacchus

Receptors in cell-cell communication lists:
LRP1: listed by ConnectomeDB2025; inferred from the human pair; PMID 14596620